Glycolysis/gluconeogenesis in Serratia fonticola GS2
Subsystem of AGORA2 Serratia fonticola GS2, a genome-scale metabolic model of Serratia fonticola GS2, version 2.01. It holds 35 reactions and 52 genes.

- Water + Salicin 6-phosphate => 2-(Hydroxymethyl)phenol + D-Glucose 6-phosphate in the cytosol. 6-phospho-beta-glucosidase (EC 3.2.1.86), encoded by Serratia_fonticola_GS2__.RAST.CDS.3373 or Serratia_fonticola_GS2__.RAST.CDS.562 or Serratia_fonticola_GS2__.RAST.CDS.3582 or Serratia_fonticola_GS2__.RAST.CDS.385.
- D-Glucose 6-phosphate <=> beta-D-glucose 6-phosphate in the cytosol. alpha-D-Glucose 6-phosphate ketol-isomerase (EC 5.3.1.9), encoded by Serratia_fonticola_GS2__.RAST.CDS.182 or Serratia_fonticola_GS2__.RAST.CDS.5546 or Serratia_fonticola_GS2__.RAST.CDS.5828.
- beta-D-glucose 6-phosphate <=> D-Fructose 6-phosphate in the cytosol. beta-D-Glucose 6-phosphate ketol-isomerase (EC 5.3.1.9), encoded by Serratia_fonticola_GS2__.RAST.CDS.182 or Serratia_fonticola_GS2__.RAST.CDS.5546 or Serratia_fonticola_GS2__.RAST.CDS.5828.
- ATP + D-Fructose 6-phosphate => ADP + D-Fructose 1,6-bisphosphate + proton in the cytosol. Phosphofructokinase (EC 2.7.1.11), encoded by (Serratia_fonticola_GS2__.RAST.CDS.2165 or Serratia_fonticola_GS2__.RAST.CDS.2164) or Serratia_fonticola_GS2__.RAST.CDS.793.
- D-Fructose 1,6-bisphosphate <=> Dihydroxyacetone phosphate + Glyceraldehyde 3-phosphate in the cytosol. Fructose-Bisphosphate Aldolase (EC 4.1.2.13), encoded by (Serratia_fonticola_GS2__.RAST.CDS.5093 or Serratia_fonticola_GS2__.RAST.CDS.5288) or Serratia_fonticola_GS2__.RAST.CDS.4891.
- Dihydroxyacetone phosphate <=> Glyceraldehyde 3-phosphate in the cytosol. Triose-Phosphate Isomerase (EC 5.3.1.1), encoded by Serratia_fonticola_GS2__.RAST.CDS.795.
- Glyceraldehyde 3-phosphate + Nicotinamide adenine dinucleotide + hydrogenphosphate <=> 3-Phospho-D-glyceroyl phosphate + proton + Nicotinamide adenine dinucleotide - reduced in the cytosol. Glyceraldehyde-3-Phosphate Dehydrogenase (EC 1.2.1.12, 1.2.1.59), encoded by Serratia_fonticola_GS2__.RAST.CDS.3793 or Serratia_fonticola_GS2__.RAST.CDS.4221.
- 3-Phospho-D-glyceroyl phosphate + Water => 3-Phospho-D-glycerate + proton + hydrogenphosphate in the cytosol. Acylphosphatase (EC 3.6.1.7), encoded by Serratia_fonticola_GS2__.RAST.CDS.2794.
- 3-Phospho-D-glycerate + ATP <=> 3-Phospho-D-glyceroyl phosphate + ADP in the cytosol. Phosphoglycerate Kinase (EC 2.7.2.3), encoded by Serratia_fonticola_GS2__.RAST.CDS.5289.
- D-Glycerate 2-phosphate <=> 3-Phospho-D-glycerate in the cytosol. Phosphoglycerate Mutase (EC 5.4.2.1, 5.4.2.11, 5.4.2.12), encoded by (Serratia_fonticola_GS2__.RAST.CDS.1489 or Serratia_fonticola_GS2__.RAST.CDS.3495 or Serratia_fonticola_GS2__.RAST.CDS.2341 or Serratia_fonticola_GS2__.RAST.CDS.257) or Serratia_fonticola_GS2__.RAST.CDS.738.
- D-Fructose 1,6-bisphosphate + Water => D-Fructose 6-phosphate + hydrogenphosphate in the cytosol. Fructose-Bisphosphatase (EC 3.1.3.11), encoded by Serratia_fonticola_GS2__.RAST.CDS.801 or Serratia_fonticola_GS2__.RAST.CDS.1194.
- D-Glucose 6-phosphate <=> D-Fructose 6-phosphate in the cytosol. Glucose-6-Phosphate Isomerase (EC 5.3.1.9), encoded by Serratia_fonticola_GS2__.RAST.CDS.182 or Serratia_fonticola_GS2__.RAST.CDS.5546 or Serratia_fonticola_GS2__.RAST.CDS.5828.
- D-Glucose 1-phosphate <=> D-Glucose 6-phosphate in the cytosol. Phosphoglucomutase (EC 5.4.2.2, 5.4.2.5, 5.4.2.8), encoded by Serratia_fonticola_GS2__.RAST.CDS.2292.
- Water + Salicin 6-phosphate => 2-(Hydroxymethyl)phenol + beta-D-glucose 6-phosphate in the cytosol. Salicin 6 phosphate glucohydrolase (EC 3.2.1.86), encoded by Serratia_fonticola_GS2__.RAST.CDS.1242 or (Serratia_fonticola_GS2__.RAST.CDS.3582 or Serratia_fonticola_GS2__.RAST.CDS.385 or Serratia_fonticola_GS2__.RAST.CDS.3373 or Serratia_fonticola_GS2__.RAST.CDS.562).
- Arbutin 6-phosphate + Water => D-Glucose 6-phosphate + Hydroquinone in the cytosol. Arbutin 6-phosphate glucohydrolase (EC 3.2.1.86), encoded by Serratia_fonticola_GS2__.RAST.CDS.3373 or Serratia_fonticola_GS2__.RAST.CDS.562 or Serratia_fonticola_GS2__.RAST.CDS.385 or Serratia_fonticola_GS2__.RAST.CDS.3582.
- Arbutin 6-phosphate + Water => beta-D-glucose 6-phosphate + Hydroquinone in the cytosol. Arbutin 6-phosphate glucohydrolase (EC 3.2.1.86), encoded by Serratia_fonticola_GS2__.RAST.CDS.1242 or (Serratia_fonticola_GS2__.RAST.CDS.385 or Serratia_fonticola_GS2__.RAST.CDS.3582 or Serratia_fonticola_GS2__.RAST.CDS.3373 or Serratia_fonticola_GS2__.RAST.CDS.562).
- Ethanol + Nicotinamide adenine dinucleotide <=> Acetaldehyde + proton + Nicotinamide adenine dinucleotide - reduced in the cytosol. alcohol dehydrogenase (ethanol) (EC 1.1.1.1, 1.1.1.71), encoded by Serratia_fonticola_GS2__.RAST.CDS.65 or Serratia_fonticola_GS2__.RAST.CDS.3770 or Serratia_fonticola_GS2__.RAST.CDS.5515 or Serratia_fonticola_GS2__.RAST.CDS.5711 or Serratia_fonticola_GS2__.RAST.CDS.5512 or Serratia_fonticola_GS2__.RAST.CDS.4995.
- Acetaldehyde + Water + Nicotinamide adenine dinucleotide => Acetate + 2 proton + Nicotinamide adenine dinucleotide - reduced in the cytosol. Aldehyde Dehydrogenase (Acetaldehyde, NAD) (EC 1.2.1.3, 1.2.1.5), encoded by Serratia_fonticola_GS2__.RAST.CDS.530 or Serratia_fonticola_GS2__.RAST.CDS.5314.
- Acetate + ATP + Coenzyme A => Acetyl-CoA + AMP + Diphosphate in the cytosol. Acetyl Coenzyme A Synthetase (EC 6.2.1.1), encoded by Serratia_fonticola_GS2__.RAST.CDS.1082.
- S-Acetyldihydrolipoamide + Coenzyme A <=> Acetyl-CoA + dihydrolipoamide in the cytosol. pyruvate dehydrogenase (dihydrolipoamide) reversible (EC 2.3.1.12), encoded by Serratia_fonticola_GS2__.RAST.CDS.5387.
- dihydrolipoamide + Nicotinamide adenine dinucleotide => proton + lipoamide + Nicotinamide adenine dinucleotide - reduced in the cytosol. pyruvate dehydrogenase (dihydrolipoamide dehydrogenase) (EC 1.8.1.4), encoded by Serratia_fonticola_GS2__.RAST.CDS.828 or Serratia_fonticola_GS2__.RAST.CDS.5386.
- Acetaldehyde + Thiamine diphosphate <=> Hydroxy ethyl Thiamin diphosphate in the cytosol. Thiamin diphosphate carboxylase, encoded by Serratia_fonticola_GS2__.RAST.CDS.4736 or Serratia_fonticola_GS2__.RAST.CDS.1941.
- D-Glyceraldehyde + Water + Nicotinamide adenine dinucleotide => D-glycerate + 2 proton + Nicotinamide adenine dinucleotide - reduced in the cytosol. aldehyde dehydrogenase D glyceraldehyde NAD, encoded by Serratia_fonticola_GS2__.RAST.CDS.530 or Serratia_fonticola_GS2__.RAST.CDS.5314.
- 6-Phospho-beta-D-glucosyl-(1,4)-D-glucose + Water => D-Glucose 6-phosphate + D-glucose in the cytosol. 6-phospho-beta-glucosidase (EC 3.2.1.86), encoded by Serratia_fonticola_GS2__.RAST.CDS.3373 or Serratia_fonticola_GS2__.RAST.CDS.562 or Serratia_fonticola_GS2__.RAST.CDS.3582 or Serratia_fonticola_GS2__.RAST.CDS.385.
- beta D-glucose <=> D-glucose in the cytosol. aldose 1-epimerase (glucose), reversible (EC 5.1.3.3), encoded by Serratia_fonticola_GS2__.RAST.CDS.2343 or Serratia_fonticola_GS2__.RAST.CDS.5092.
- ATP + D-glucose => ADP + D-Glucose 6-phosphate + proton in the cytosol. Hexokinase (D-Glucose:ATP) (EC 2.7.1.1, 2.7.1.2), encoded by Serratia_fonticola_GS2__.RAST.CDS.4731.
- D-Glycerate 2-phosphate <=> Water + Phosphoenolpyruvate in the cytosol. Enolase (EC 4.2.1.11), encoded by Serratia_fonticola_GS2__.RAST.CDS.1634.
- ADP + proton + Phosphoenolpyruvate => ATP + Pyruvate in the cytosol. Pyruvate Kinase (EC 2.7.1.40), encoded by Serratia_fonticola_GS2__.RAST.CDS.3315 or Serratia_fonticola_GS2__.RAST.CDS.3849.
- L-lactate + Nicotinamide adenine dinucleotide <=> proton + Nicotinamide adenine dinucleotide - reduced + Pyruvate in the cytosol. L-Lactate Dehydrogenase (EC 1.1.1.27), encoded by Serratia_fonticola_GS2__.RAST.CDS.5567.
- ATP + Water + Pyruvate => AMP + 2 proton + Phosphoenolpyruvate + hydrogenphosphate in the cytosol. phosphoenolpyruvate synthase (EC 2.7.9.2), encoded by Serratia_fonticola_GS2__.RAST.CDS.3300.
- ATP + D-Fructose 1-phosphate => ADP + D-Fructose 1,6-bisphosphate + proton in the cytosol. fructose-1-phosphate kinase (EC 2.7.1.56), encoded by unknown gene and Serratia_fonticola_GS2__.RAST.CDS.4347.
- D-Glucose 1-phosphate + Water => D-glucose + hydrogenphosphate in the cytosol. Glucose-1-phosphatase, irreversible, encoded by Serratia_fonticola_GS2__.RAST.CDS.4239.
- ATP + D-Glucose 1-phosphate + proton => ADP alpha-D-glucoside(2-) + Diphosphate in the cytosol. glucose-1-phosphate adenylyltransferase (EC 2.7.7.27), encoded by unknown gene and Serratia_fonticola_GS2__.RAST.CDS.929.
- ATP + beta D-glucose => ADP + beta-D-glucose 6-phosphate + proton in the cytosol. ATPD-glucose 6-phosphotransferase (EC 2.7.1.1), encoded by Serratia_fonticola_GS2__.RAST.CDS.4731.
- ATP + D-Tagatose 6-phosphate => ADP + proton + D-Tagatose 1,6-biphosphate in the cytosol. Phosphofructokinase (EC 2.7.1.11), encoded by (Serratia_fonticola_GS2__.RAST.CDS.4347 and unknown gene) or Serratia_fonticola_GS2__.RAST.CDS.793.

Genes: Serratia_fonticola_GS2__.RAST.CDS.3373, Serratia_fonticola_GS2__.RAST.CDS.562, Serratia_fonticola_GS2__.RAST.CDS.3582, Serratia_fonticola_GS2__.RAST.CDS.385, Serratia_fonticola_GS2__.RAST.CDS.1242, Serratia_fonticola_GS2__.RAST.CDS.1082, Serratia_fonticola_GS2__.RAST.CDS.2794, Serratia_fonticola_GS2__.RAST.CDS.65, Serratia_fonticola_GS2__.RAST.CDS.3770, Serratia_fonticola_GS2__.RAST.CDS.5515, Serratia_fonticola_GS2__.RAST.CDS.5711, Serratia_fonticola_GS2__.RAST.CDS.5512, Serratia_fonticola_GS2__.RAST.CDS.4995, Serratia_fonticola_GS2__.RAST.CDS.530, Serratia_fonticola_GS2__.RAST.CDS.5314, Serratia_fonticola_GS2__.RAST.CDS.1634, Serratia_fonticola_GS2__.RAST.CDS.5093, Serratia_fonticola_GS2__.RAST.CDS.5288, Serratia_fonticola_GS2__.RAST.CDS.4891, Serratia_fonticola_GS2__.RAST.CDS.801, Serratia_fonticola_GS2__.RAST.CDS.1194, Serratia_fonticola_GS2__.RAST.CDS.4347, Serratia_fonticola_GS2__.RAST.CDS.4239, Serratia_fonticola_GS2__.RAST.CDS.182, Serratia_fonticola_GS2__.RAST.CDS.5546, Serratia_fonticola_GS2__.RAST.CDS.5828, Serratia_fonticola_GS2__.RAST.CDS.2343, Serratia_fonticola_GS2__.RAST.CDS.5092, Serratia_fonticola_GS2__.RAST.CDS.3793, Serratia_fonticola_GS2__.RAST.CDS.4221, Serratia_fonticola_GS2__.RAST.CDS.929, Serratia_fonticola_GS2__.RAST.CDS.4731, Serratia_fonticola_GS2__.RAST.CDS.5567, Serratia_fonticola_GS2__.RAST.CDS.5387, Serratia_fonticola_GS2__.RAST.CDS.828, Serratia_fonticola_GS2__.RAST.CDS.5386, Serratia_fonticola_GS2__.RAST.CDS.2165, Serratia_fonticola_GS2__.RAST.CDS.2164, Serratia_fonticola_GS2__.RAST.CDS.793, Serratia_fonticola_GS2__.RAST.CDS.5289, Serratia_fonticola_GS2__.RAST.CDS.1489, Serratia_fonticola_GS2__.RAST.CDS.3495, Serratia_fonticola_GS2__.RAST.CDS.2341, Serratia_fonticola_GS2__.RAST.CDS.257, Serratia_fonticola_GS2__.RAST.CDS.738, Serratia_fonticola_GS2__.RAST.CDS.2292, Serratia_fonticola_GS2__.RAST.CDS.3300, Serratia_fonticola_GS2__.RAST.CDS.3315, Serratia_fonticola_GS2__.RAST.CDS.3849, Serratia_fonticola_GS2__.RAST.CDS.4736, Serratia_fonticola_GS2__.RAST.CDS.1941, Serratia_fonticola_GS2__.RAST.CDS.795